# Fatty acid degradation - Pseudoxanthomonas japonensis
KEGG pathway pjp00071
Organism: Pseudoxanthomonas japonensis (Prokaryotes > Bacteria > other Gammaproteobacteria > Pseudoxanthomonas)
Genes are placed on KEGG's reference pathway by orthology. The organism may not use every step.
Only part of this genome's gene assignments is listed here.
Class: Metabolism > Lipid metabolism

beta-Oxidation (module M00087, complete in this genome)
(1) Palmitoyl-CoA => trans-Hexadec-2-enoyl-CoA. Palmitoyl-CoA + FAD <=> trans-Hexadec-2-enoyl-CoA + FADH2 (R01279, EC 1.3.99.-). Catalysed by acyl-CoA dehydrogenase: LAG73_02425.
(2) trans-Hexadec-2-enoyl-CoA <=> (S)-3-Hydroxyhexadecanoyl-CoA. (S)-3-Hydroxyhexadecanoyl-CoA <=> trans-Hexadec-2-enoyl-CoA + H2O (R04738, EC 4.2.1.17). Catalysed by 3-hydroxyacyl-CoA dehydrogenase / enoyl-CoA hydratase / 3-hydroxybutyryl-CoA epimerase: LAG73_10080.
(3) (S)-3-Hydroxyhexadecanoyl-CoA <=> 3-Oxopalmitoyl-CoA. (S)-3-Hydroxyhexadecanoyl-CoA + NAD+ <=> 3-Oxopalmitoyl-CoA + NADH + H+ (R04737, EC 1.1.1.35). Catalysed by 3-hydroxyacyl-CoA dehydrogenase / enoyl-CoA hydratase / 3-hydroxybutyryl-CoA epimerase: LAG73_10080; 3-hydroxyacyl-CoA dehydrogenase: LAG73_08325.
(4) 3-Oxopalmitoyl-CoA <=> Tetradecanoyl-CoA + Acetyl-CoA. Tetradecanoyl-CoA + Acetyl-CoA <=> CoA + 3-Oxopalmitoyl-CoA (R03991, EC 2.3.1.16). Catalysed by acetyl-CoA acyltransferase: LAG73_08330.
(5) Tetradecanoyl-CoA => trans-Tetradec-2-enoyl-CoA. Tetradecanoyl-CoA + FAD <=> trans-Tetradec-2-enoyl-CoA + FADH2 (R03990, EC 1.3.99.-). Catalysed by acyl-CoA dehydrogenase: LAG73_02425.
(6) trans-Tetradec-2-enoyl-CoA <=> (S)-3-Hydroxytetradecanoyl-CoA. (S)-3-Hydroxytetradecanoyl-CoA <=> trans-Tetradec-2-enoyl-CoA + H2O (R04740, EC 4.2.1.17). Catalysed by 3-hydroxyacyl-CoA dehydrogenase / enoyl-CoA hydratase / 3-hydroxybutyryl-CoA epimerase: LAG73_10080.
(7) (S)-3-Hydroxytetradecanoyl-CoA <=> 3-Oxotetradecanoyl-CoA. (S)-3-Hydroxytetradecanoyl-CoA + NAD+ <=> 3-Oxotetradecanoyl-CoA + NADH (R04739, EC 1.1.1.35). Catalysed by 3-hydroxyacyl-CoA dehydrogenase / enoyl-CoA hydratase / 3-hydroxybutyryl-CoA epimerase: LAG73_10080; 3-hydroxyacyl-CoA dehydrogenase: LAG73_08325.
(8) 3-Oxotetradecanoyl-CoA <=> Lauroyl-CoA + Acetyl-CoA. Lauroyl-CoA + Acetyl-CoA <=> CoA + 3-Oxotetradecanoyl-CoA (R03858, EC 2.3.1.16). Catalysed by acetyl-CoA acyltransferase: LAG73_08330.
(9) Lauroyl-CoA => 2-trans-Dodecenoyl-CoA. Lauroyl-CoA + FAD <=> 2-trans-Dodecenoyl-CoA + FADH2 (R03857, EC 1.3.99.-). Catalysed by acyl-CoA dehydrogenase: LAG73_02425.
(10) 2-trans-Dodecenoyl-CoA <=> (S)-3-Hydroxydodecanoyl-CoA. (S)-3-Hydroxydodecanoyl-CoA <=> 2-trans-Dodecenoyl-CoA + H2O (R04170, EC 4.2.1.17). Catalysed by 3-hydroxyacyl-CoA dehydrogenase / enoyl-CoA hydratase / 3-hydroxybutyryl-CoA epimerase: LAG73_10080.
(11) (S)-3-Hydroxydodecanoyl-CoA <=> 3-Oxododecanoyl-CoA. (S)-3-Hydroxydodecanoyl-CoA + NAD+ <=> 3-Oxododecanoyl-CoA + NADH + H+ (R04741, EC 1.1.1.35). Catalysed by 3-hydroxyacyl-CoA dehydrogenase / enoyl-CoA hydratase / 3-hydroxybutyryl-CoA epimerase: LAG73_10080; 3-hydroxyacyl-CoA dehydrogenase: LAG73_08325.
(12) 3-Oxododecanoyl-CoA <=> Decanoyl-CoA + Acetyl-CoA. Decanoyl-CoA + Acetyl-CoA <=> CoA + 3-Oxododecanoyl-CoA (R04742, EC 2.3.1.16). Catalysed by acetyl-CoA acyltransferase: LAG73_08330.
(13) Decanoyl-CoA => trans-Dec-2-enoyl-CoA. Decanoyl-CoA + FAD <=> trans-Dec-2-enoyl-CoA + FADH2 (R04754, EC 1.3.99.-). Catalysed by acyl-CoA dehydrogenase: LAG73_02425.
(14) trans-Dec-2-enoyl-CoA <=> (S)-Hydroxydecanoyl-CoA. (S)-Hydroxydecanoyl-CoA <=> trans-Dec-2-enoyl-CoA + H2O (R04744, EC 4.2.1.17). Catalysed by 3-hydroxyacyl-CoA dehydrogenase / enoyl-CoA hydratase / 3-hydroxybutyryl-CoA epimerase: LAG73_10080.
(15) (S)-Hydroxydecanoyl-CoA <=> 3-Oxodecanoyl-CoA. (S)-Hydroxydecanoyl-CoA + NAD+ <=> 3-Oxodecanoyl-CoA + NADH + H+ (R04743, EC 1.1.1.35). Catalysed by 3-hydroxyacyl-CoA dehydrogenase: LAG73_08325.
(16) 3-Oxodecanoyl-CoA <=> Octanoyl-CoA + Acetyl-CoA. Octanoyl-CoA + Acetyl-CoA <=> CoA + 3-Oxodecanoyl-CoA (R03778, EC 2.3.1.16). Catalysed by acetyl-CoA acyltransferase: LAG73_08330.
(17) Octanoyl-CoA => trans-Oct-2-enoyl-CoA. Octanoyl-CoA + FAD <=> trans-Oct-2-enoyl-CoA + FADH2 (R03777, EC 1.3.99.-). Catalysed by acyl-CoA dehydrogenase: LAG73_02425.
(18) trans-Oct-2-enoyl-CoA <=> (S)-3-Hydroxyoctanoyl-CoA. (S)-3-Hydroxyoctanoyl-CoA <=> trans-Oct-2-enoyl-CoA + H2O (R04746, EC 4.2.1.17). Catalysed by 3-hydroxyacyl-CoA dehydrogenase / enoyl-CoA hydratase / 3-hydroxybutyryl-CoA epimerase: LAG73_10080.
(19) (S)-3-Hydroxyoctanoyl-CoA <=> 3-Oxooctanoyl-CoA. (S)-3-Hydroxyoctanoyl-CoA + NAD+ <=> 3-Oxooctanoyl-CoA + NADH + H+ (R04745, EC 1.1.1.35). Catalysed by 3-hydroxyacyl-CoA dehydrogenase / enoyl-CoA hydratase / 3-hydroxybutyryl-CoA epimerase: LAG73_10080; 3-hydroxyacyl-CoA dehydrogenase: LAG73_08325.
(20) 3-Oxooctanoyl-CoA <=> Hexanoyl-CoA + Acetyl-CoA. Hexanoyl-CoA + Acetyl-CoA <=> CoA + 3-Oxooctanoyl-CoA (R04747, EC 2.3.1.16). Catalysed by acetyl-CoA acyltransferase: LAG73_08330.
(21) Hexanoyl-CoA => trans-Hex-2-enoyl-CoA. Hexanoyl-CoA + FAD <=> trans-Hex-2-enoyl-CoA + FADH2 (R04751, EC 1.3.99.-). Catalysed by acyl-CoA dehydrogenase: LAG73_02425.
(22) trans-Hex-2-enoyl-CoA <=> (S)-Hydroxyhexanoyl-CoA. (S)-Hydroxyhexanoyl-CoA <=> trans-Hex-2-enoyl-CoA + H2O (R04749, EC 4.2.1.17). Catalysed by 3-hydroxyacyl-CoA dehydrogenase / enoyl-CoA hydratase / 3-hydroxybutyryl-CoA epimerase: LAG73_10080.
(23) (S)-Hydroxyhexanoyl-CoA <=> 3-Oxohexanoyl-CoA. (S)-Hydroxyhexanoyl-CoA + NAD+ <=> 3-Oxohexanoyl-CoA + NADH + H+ (R04748, EC 1.1.1.35). Catalysed by 3-hydroxyacyl-CoA dehydrogenase / enoyl-CoA hydratase / 3-hydroxybutyryl-CoA epimerase: LAG73_10080; 3-hydroxyacyl-CoA dehydrogenase: LAG73_08325.
(24) 3-Oxohexanoyl-CoA <=> Butanoyl-CoA + Acetyl-CoA. Acetyl-CoA + Butanoyl-CoA <=> CoA + 3-Oxohexanoyl-CoA (R01177, EC 2.3.1.16, 2.3.1.9). Catalysed by acetyl-CoA C-acetyltransferase: LAG73_09280, LAG73_18535; acetyl-CoA acyltransferase: LAG73_08330.
(25) Butanoyl-CoA => Crotonoyl-CoA. Butanoyl-CoA + FAD <=> FADH2 + Crotonoyl-CoA (R01175, EC 1.3.99.-). Catalysed by acyl-CoA dehydrogenase: LAG73_02425.
(26) Crotonoyl-CoA <=> (S)-3-Hydroxybutanoyl-CoA. (S)-3-Hydroxybutanoyl-CoA <=> Crotonoyl-CoA + H2O (R03026, EC 4.2.1.17). Catalysed by 3-hydroxyacyl-CoA dehydrogenase / enoyl-CoA hydratase / 3-hydroxybutyryl-CoA epimerase: LAG73_10080.
(27) (S)-3-Hydroxybutanoyl-CoA <=> Acetoacetyl-CoA. (S)-3-Hydroxybutanoyl-CoA + NAD+ <=> Acetoacetyl-CoA + NADH + H+ (R01975, EC 1.1.1.35). Catalysed by 3-hydroxyacyl-CoA dehydrogenase / enoyl-CoA hydratase / 3-hydroxybutyryl-CoA epimerase: LAG73_10080; 3-hydroxyacyl-CoA dehydrogenase: LAG73_08325.
(28) Acetoacetyl-CoA <=> Acetyl-CoA. 2 Acetyl-CoA <=> CoA + Acetoacetyl-CoA (R00238, EC 2.3.1.16, 2.3.1.9). Catalysed by acetyl-CoA C-acetyltransferase: LAG73_09280, LAG73_18535; acetyl-CoA acyltransferase: LAG73_08330.

Further reactions
- Hexadecanoic acid <=> Palmitoyl-CoA. ATP + Hexadecanoic acid + CoA <=> AMP + Palmitoyl-CoA + Diphosphate (R01280, EC 6.2.1.3). Catalysed by long-chain-fatty-acid---CoA ligase: LAG73_06840.
- (S)-3-Hydroxybutanoyl-CoA <=> (R)-3-Hydroxybutanoyl-CoA (R03276, EC 5.1.2.3). Catalysed by 3-hydroxyacyl-CoA dehydrogenase / enoyl-CoA hydratase / 3-hydroxybutyryl-CoA epimerase: LAG73_10080.
- Glutaryl-CoA => Crotonoyl-CoA. Glutaryl-CoA + FAD <=> FADH2 + Crotonoyl-CoA + CO2 (R02487, EC 1.3.8.6). Catalysed by glutaryl-CoA dehydrogenase: LAG73_05540.
- Primary alcohol <=> Aldehyde. Primary alcohol + NAD+ <=> Aldehyde + NADH + H+ (R00623, EC 1.1.1.1). Catalysed by S-(hydroxymethyl)glutathione dehydrogenase / alcohol dehydrogenase: LAG73_19095; alcohol dehydrogenase, propanol-preferring: adhP (LAG73_07455).

Modules complete in this genome
- beta-Oxidation, acyl-CoA synthesis (M00086)
- beta-Oxidation (M00087)
